A KEGG organism pathway
Organism: Bactrocera dorsalis (oriental fruit fly) (Eukaryotes > Animals > Insects > Diptera)
The steps and any description are KEGG's general ones. This genome's genes are matched to them by orthology.

Interactions and regulation (reference wiring, genes placed by orthology):
* Key: -> activation, -| inhibition, => induced expression, =| repressed expression, --- binding, -+- dissociation, ..> indirect effect, -/- lost interaction, ... state change.
* Fadd -> 105231965 [CASP8]
* 105231965 [CASP8] -> Drice/105225809 [CASP7]/105225811 [CASP7]
* HtrA2 -| Diap2/Det
* Diap2/Det -| Drice/105225809 [CASP7]/105225811 [CASP7]
* Septin4 -| Diap2/Det
* Cyt-c-p/105233537 [CYC] -> Dark
* wgn -> bsk (indirect effect)
* bsk -> Dark (indirect effect)
* Dark -> Dronc
* Dronc -> Drice/105225809 [CASP7]/105225811 [CASP7]; 105230502 [DCP1]
* Debcl -| Buffy
* Buffy -| Dark (indirect effect)
* grim -| Diap1
* Diap1 -| Drice/105225809 [CASP7]/105225811 [CASP7]; 105230502 [DCP1]
* Diap1 -| Dronc (ubiquitination)
* hid -| Diap1

Genes:
* Fadd (105233720): fas-associated death domain protein [K02373]
* 105231965: caspase-8 [K04398; EC 3.4.22.61]
* 105225809: caspase-3 [K04397; EC 3.4.22.60]
* 105225811: caspase-3 [K04397; EC 3.4.22.60]
* Drice (105226336): caspase [K04397; EC 3.4.22.60]
* 105233537: cytochrome c-2 [K08738]
* Cyt-c-p (105233538): cytochrome c-2 [K08738]
* Dark (105222683): uncharacterized protein LOC105222683 isoform X1 [K02084]
* HtrA2 (105229787): serine protease HTRA2, mitochondrial [K08669; EC 3.4.21.108]
* Septin4 (105227461): septin-2 isoform X2 [K16943]
* Diap2 (105226844): death-associated inhibitor of apoptosis 2 [K16060]
* Det (105228887): baculoviral IAP repeat-containing protein 5.2-B [K08731]
* wgn (105225011): putative uncharacterized protein DDB_G0285119 [K16679]
* bsk (105229652): stress-activated protein kinase JNK [K04440; EC 2.7.11.24]
* Dronc (105224480): caspase Dronc [K20009; EC 3.4.22.-]
* 105230502: caspase-1 [K20008; EC 3.4.22.-]
* Debcl (105222346): bcl-2-related ovarian killer protein homolog B [K02561]
* Buffy (105222347): bcl-2-related ovarian killer protein [K20017]
* grim (109579408): cell death protein Grim [K20018]
* hid (125778591): cell death protein hid isoform X1 [K20016]
* Diap1 (105224487): death-associated inhibitor of apoptosis 1 [K16061]
* Atg6 (105227609): beclin-1-like protein [K08334]
* Bruce (105227039): baculoviral IAP repeat-containing protein 6 isoform X1 [K10586; EC 2.3.2.23]

The pathway described above: Apoptosis - multiple species - Bactrocera dorsalis (oriental fruit fly)
KEGG pathway bdr04215
Class: Cellular Processes > Cell growth and death
